Inorganic Ion Transport and Metabolism in Bifidobacterium stellenboschense DSM 23968
Subsystem of EMBL GEMs Bifidobacterium stellenboschense DSM 23968, a genome-scale metabolic model of Bifidobacterium stellenboschense DSM 23968. It holds 26 reactions and 9 genes.
The model file names no subsystems; reactions are grouped by the subsystem or pathway that their identifiers have in BiGG, VMH, KEGG or MetaCyc, so a group may be only a fragment of its pathway.

1. Chloride transport out via proton antiport (2:1) (periplasm) (CLt3_2pp)
   H+ [cytosol] + 2 Chloride [periplasm] → 2 Chloride [cytosol] + H+ [periplasm]
   Genes: WP_034529992.1

2. Copper (Cu+2) ABC transporter (periplasm) (CU2abcpp), EC 3.6.3.4
   ATP [cytosol] + Cu2+ [cytosol] + H2O [cytosol] → ADP [cytosol] + H+ [cytosol] + Phosphate [cytosol] + Cu2+ [periplasm]
   Genes: WP_084686225.1

3. Iron (II) transport via ABC system (periplasm) (FE2abcpp)
   ATP [cytosol] + H2O [cytosol] + Fe2+ [periplasm] → ADP [cytosol] + Fe2+ [cytosol] + H+ [cytosol] + Phosphate [cytosol]
   Genes: WP_034528281.1

4. Iron (II) transport in via proton symport (periplasm) (FE2t2pp)
   Fe2+ [periplasm] + H+ [periplasm] → Fe2+ [cytosol] + H+ [cytosol]
   Genes: WP_084686073.1

5. Ferroxidase (FEROpp), EC 1.16.3.1
   4 Fe2+ + 4 H+ + O2 → 4 Fe3+ + 2 H2O  (periplasm)

6. Potassium transport in via proton symport (periplasm) (Kt2pp)
   H+ [periplasm] + Potassium [periplasm] → H+ [cytosol] + Potassium [cytosol]
   Genes: WP_084686219.1

7. Magnesium (Mg+2) ABC transporter (ubtake, periplasm) (MG2uabcpp), EC 3.6.3.2
   ATP [cytosol] + H2O [cytosol] + Magnesium [periplasm] → ADP [cytosol] + H+ [cytosol] + Magnesium [cytosol] + Phosphate [cytosol]
   Genes: WP_034530140.1

8. Manganese (Mn+2) transport out via proton antiport (periplasm) (MN2t3pp)
   Mn2+ [cytosol] + H+ [periplasm] → H+ [cytosol] + Mn2+ [periplasm]
   Genes: WP_034527715.1

9. Sodium proton antiporter (H:NA is 2) (periplasm) (NAt3_2pp)
   Sodium [cytosol] + 2 H+ [periplasm] → 2 H+ [cytosol] + Sodium [periplasm]
   Genes: WP_034529982.1

10. Ammonia reversible transport (periplasm) (NH4tpp)
   Ammonium [periplasm] ⇌ Ammonium [cytosol]
   Genes: none (spontaneous)

11. O2 transport via diffusion (periplasm) (O2tpp)
   O2 [periplasm] ⇌ O2 [cytosol]
   Genes: none (spontaneous)

12. Phosphate reversible transport via symport (periplasm) (PIt2rpp)
   H+ [periplasm] + Phosphate [periplasm] ⇌ H+ [cytosol] + Phosphate [cytosol]
   Genes: WP_034528023.1

13. Salmochelin S4 Fe III transport via ABC system periplasm (SALCHS4FEabcpp)
   ATP [cytosol] + H2O [cytosol] + Salmochelin-S4-Fe-III [periplasm] → ADP [cytosol] + H+ [cytosol] + Phosphate [cytosol] + Salmochelin-S4-Fe-III [cytosol]

14. Salmochelin S4 Fe III reduction Fe III unloading (SALCHS4FER2)
   Reduced FMN + 2 Salmochelin-S4-Fe-III → 2 Fe2+ + FMN + 2 H+ + 2 Salmochelin-S4  (cytosol)

15. Salmochelin S4 transport secretion periplasm (SALCHS4tex)
   H+ [periplasm] + Salmochelin-S4 [periplasm] → H+ [cytosol] + Salmochelin-S4 [extracellular space]

16. Zinc (Zn+2) ABC transporter, efflux (periplasm) (ZN2abcpp), EC 3.6.3.5
   ATP [cytosol] + H2O [cytosol] + Zinc [cytosol] → ADP [cytosol] + H+ [cytosol] + Phosphate [cytosol] + Zinc [periplasm]
   Genes: WP_084686225.1

17. Zinc (Zn+2) transport out via proton antiport (periplasm) (ZN2t3pp)
   Zinc [cytosol] + H+ [periplasm] → H+ [cytosol] + Zinc [periplasm]
   Genes: WP_034527715.1

18. Cadmium (Cd+2) ABC transporter (periplasm) (CD2abcpp), EC 3.6.3.46
   ATP [cytosol] + Cadmium [cytosol] + H2O [cytosol] → ADP [cytosol] + H+ [cytosol] + Phosphate [cytosol] + Cadmium [periplasm]
   Genes: WP_084686225.1

19. Cadmium (+2) transport in via permease (no H+) (CD2tpp)
   Cadmium [periplasm] → Cadmium [cytosol]

20. Cadmium (Cd+2) transport out via proton antiport (periplasm) (CD2t3pp)
   Cadmium [cytosol] + H+ [periplasm] → H+ [cytosol] + Cadmium [periplasm]
   Genes: WP_034527715.1

21. Cobalt (Co+2) ABC transporter (periplasm) (COBALT2abcpp)
   ATP [cytosol] + Co2+ [cytosol] + H2O [cytosol] → ADP [cytosol] + H+ [cytosol] + Phosphate [cytosol] + Co2+ [periplasm]
   Genes: WP_084686225.1

22. Cobalt transport in via permease (no H+) (COBALT2tpp)
   Co2+ [periplasm] → Co2+ [cytosol]

23. Cobalt (Co+2) transport out via proton antiport (periplasm) (COBALT2t3pp)
   Co2+ [cytosol] + H+ [periplasm] → H+ [cytosol] + Co2+ [periplasm]
   Genes: WP_034527715.1

24. Nickle (Ni+2) ABC transporter (periplasm) (NI2abcpp), EC 3.6.3.24
   ATP [cytosol] + H2O [cytosol] + Nickel [cytosol] → ADP [cytosol] + H+ [cytosol] + Phosphate [cytosol] + Nickel [periplasm]
   Genes: WP_084686225.1

25. Nickel (+2) transport in via permease (no H+) (NI2tpp)
   Nickel [periplasm] → Nickel [cytosol]

26. Nickle (Ni+2) transport out via proton antiport (periplasm) (NI2t3pp)
   Nickel [cytosol] + H+ [periplasm] → H+ [cytosol] + Nickel [periplasm]
   Genes: WP_034527715.1